Pathway: ABC transporters - Solidesulfovibrio carbinolicus
KEGG pathway dcb02010
Organism: Solidesulfovibrio carbinolicus (Prokaryotes > Bacteria > Thermodesulfobacteriota > Solidesulfovibrio)
Projected from a reference pathway through KEGG orthologs, so not all of it need apply to this organism.
Class: Environmental Information Processing > Membrane transport

[Interactions and regulation (reference wiring, genes placed by orthology)]
- Orthophosphate is linked to the complex of C3Y92_09675 [pstB]/C3Y92_19100 [pstB] + pstA + pstC + C3Y92_03205 [pstS]/C3Y92_03735 [pstS] (relation type not given).
- Tungstate is linked to the complex of C3Y92_14785 [tupC] + C3Y92_14790 [tupB] + C3Y92_00210 [tupA]/C3Y92_14795 [tupA] (relation type not given).
- Orthophosphoric monoester is linked to C3Y92_17565 [phnD] (relation type not given).
- Lipopolysaccharide is linked to the complex of C3Y92_12095 [wzt] + C3Y92_12100 [wzm]/C3Y92_20045 [wzm] (relation type not given).
- Lipo-oligosaccharide is linked to the complex of C3Y92_01235 [nodI] + C3Y92_01230 [nodJ] (relation type not given).
- Molybdate is linked to the complex of C3Y92_12455 [modF] + C3Y92_07910 [modC] + modB/C3Y92_08985 [modB] + modA (relation type not given).
- Lipoprotein is linked to the complex of C3Y92_03385 [lolD] + C3Y92_03390 [lolC_E_F] (relation type not given).
- Heme is linked to the complex of C3Y92_10825 [ccmA] + C3Y92_10820 [ccmB] + C3Y92_10815 [ccmC] (relation type not given).
- L-Valine/L-Leucine/L-Isoleucine is linked to the complex of livF group (livF, C3Y92_10780 [livF], C3Y92_15005 [livF], C3Y92_15975 [livF], C3Y92_17480 [livF], C3Y92_17515 [livF]) + livG group (livG, C3Y92_10785 [livG], C3Y92_10920 [livG], C3Y92_15950 [livG], C3Y92_19650 [livG]) + C3Y92_03115 [livM] group (C3Y92_03115 [livM], C3Y92_04300 [livM], C3Y92_10790 [livM], C3Y92_10915 [livM], C3Y92_15015 [livM], C3Y92_15965 [livM], C3Y92_17490 [livM], C3Y92_17525 [livM], C3Y92_19635 [livM]) + C3Y92_03110 [livH] group (C3Y92_03110 [livH], C3Y92_04305 [livH], C3Y92_10795 [livH], C3Y92_10910 [livH], C3Y92_15020 [livH], C3Y92_15960 [livH], C3Y92_17495 [livH], C3Y92_17530 [livH], C3Y92_19640 [livH]) + C3Y92_00470 [livK] group (C3Y92_00470 [livK], C3Y92_03120 [livK], C3Y92_03725 [livK], C3Y92_04310 [livK], C3Y92_04315 [livK], C3Y92_09270 [livK], C3Y92_10800 [livK], C3Y92_10905 [livK], C3Y92_15025 [livK], C3Y92_15970 [livK], C3Y92_17500 [livK], C3Y92_17535 [livK], C3Y92_18665 [livK], C3Y92_19085 [livK], C3Y92_19645 [livK]) (relation type not given).
- Nickel(2+) is linked to the complex of C3Y92_03935 [nikE]/C3Y92_15060 [nikE] + nikD/C3Y92_03930 [nikD] + C3Y92_03925 [nikC]/C3Y92_15050 [nikC] + C3Y92_03920 [nikB]/C3Y92_15045 [nikB] + nikA (relation type not given).
- Phospholipid is linked to the complex of C3Y92_00095 [mlaF]/C3Y92_05455 [mlaF]/C3Y92_14290 [mlaF] + C3Y92_00090 [mlaE]/C3Y92_05450 [mlaE]/C3Y92_11055 [mlaE] + C3Y92_11065 [mlaC] + mlaD/C3Y92_00100 [mlaD]/C3Y92_05460 [mlaD] (relation type not given).
- Adenosine/Inosine/Uridine is linked to the complex of C3Y92_18815 [bmpA] + C3Y92_18830 [nupC] + C3Y92_18820 [nupA] + C3Y92_18825 [nupB] (relation type not given).
- Zinc cation is linked to the complex of C3Y92_12425 [znuC] + C3Y92_12420 [znuB] + C3Y92_12430 [znuA] (relation type not given).
- Cobalt ion is linked to the complex of cbiQ + C3Y92_10710 [cbiM] + C3Y92_10695 [cbiO] (relation type not given).
- Nickel is linked to the complex of cbiQ + C3Y92_10710 [cbiM] + C3Y92_10695 [cbiO] + C3Y92_07525 [cbiK]/C3Y92_10715 [cbiK]/C3Y92_17885 [cbiK] (relation type not given).

[Genes]
- C3Y92_00210: ABC transporter substrate-binding protein [K05772]
- C3Y92_14795: tungsten ABC transporter substrate-binding protein [K05772]
- C3Y92_14790: ABC transporter permease [K05773]
- C3Y92_14785: ABC transporter ATP-binding protein [K06857; EC 7.3.2.6]
- modA (C3Y92_07915): molybdate ABC transporter substrate-binding protein [K02020]
- modA (C3Y92_08950): molybdate ABC transporter substrate-binding protein [K02020]
- modA (C3Y92_08980): molybdate ABC transporter substrate-binding protein [K02020]
- modB (C3Y92_07920): molybdate ABC transporter permease subunit [K02018]
- C3Y92_08985: molybdate ABC transporter permease subunit [K02018]
- C3Y92_07910: ABC transporter ATP-binding protein [K02017; EC 7.3.2.5]
- C3Y92_12455: ABC transporter ATP-binding protein [K05776]
- C3Y92_11065: toluene tolerance protein [K07323]
- C3Y92_00100: MCE family protein [K02067]
- C3Y92_05460: cell entry protein [K02067]
- mlaD (C3Y92_11060): outer membrane lipid asymmetry maintenance protein MlaD [K02067]
- C3Y92_00090: ABC transporter permease [K02066]
- C3Y92_05450: hypothetical protein [K02066]
- C3Y92_11055: ABC transporter permease [K02066]
- C3Y92_00095: ABC transporter ATP-binding protein [K02065]
- C3Y92_05455: polyamine ABC transporter ATP-binding protein [K02065]
- C3Y92_14290: ABC transporter ATP-binding protein [K02065]
- C3Y92_18815: BMP family ABC transporter substrate-binding protein [K07335]
- C3Y92_18825: ABC transporter permease [K23535]
- C3Y92_18830: ABC transporter permease [K23536]
- C3Y92_18820: ABC transporter ATP-binding protein [K23537]
- C3Y92_03205: phosphate ABC transporter substrate-binding protein [K02040]
- C3Y92_03735: phosphate ABC transporter substrate-binding protein [K02040]
- pstC (C3Y92_03210): phosphate ABC transporter permease subunit PstC [K02037]
- pstA (C3Y92_03215): phosphate ABC transporter permease PtsA [K02038]
- C3Y92_09675: phosphate ABC transporter ATP-binding protein [K02036; EC 7.3.2.1]
- C3Y92_19100: phosphate ABC transporter ATP-binding protein [K02036; EC 7.3.2.1]
- C3Y92_17565: phosphonate ABC transporter substrate-binding protein [K02044]
- C3Y92_00470: amino acid ABC transporter substrate-binding protein [K01999]
- C3Y92_03120: ABC transporter substrate-binding protein [K01999]
- C3Y92_03725: ABC transporter substrate-binding protein [K01999]
- C3Y92_04310: ABC transporter substrate-binding protein [K01999]
- C3Y92_04315: ABC transporter substrate-binding protein [K01999]
- C3Y92_09270: hypothetical protein [K01999]
- C3Y92_10800: branched chain amino acid ABC transporter substrate-binding protein [K01999]
- C3Y92_10905: ABC transporter substrate-binding protein [K01999]
- C3Y92_15025: branched-chain amino acid ABC transporter substrate-binding protein [K01999]
- C3Y92_15970: ABC transporter substrate-binding protein [K01999]
- C3Y92_17500: branched-chain amino acid ABC transporter substrate-binding protein [K01999]
- C3Y92_17535: branched-chain amino acid ABC transporter substrate-binding protein [K01999]
- C3Y92_18665: ABC transporter substrate-binding protein [K01999]
- C3Y92_19085: branched-chain amino acid ABC transporter substrate-binding protein [K01999]
- C3Y92_19645: branched-chain amino acid ABC transporter substrate-binding protein [K01999]
- C3Y92_03110: branched-chain amino acid ABC transporter permease [K01997]
- C3Y92_04305: branched-chain amino acid ABC transporter permease [K01997]
- C3Y92_10795: branched-chain amino acid ABC transporter permease [K01997]
- C3Y92_10910: branched-chain amino acid ABC transporter permease [K01997]
- C3Y92_15020: branched-chain amino acid ABC transporter permease [K01997]
- C3Y92_15960: branched-chain amino acid ABC transporter permease [K01997]
- C3Y92_17495: branched-chain amino acid ABC transporter permease [K01997]
- C3Y92_17530: branched-chain amino acid ABC transporter permease [K01997]
- C3Y92_19640: branched-chain amino acid ABC transporter permease [K01997]
- C3Y92_03115: branched-chain amino acid ABC transporter permease [K01998]
- C3Y92_04300: branched-chain amino acid ABC transporter permease [K01998]
- C3Y92_10790: branched-chain amino acid ABC transporter permease [K01998]
- C3Y92_10915: branched-chain amino acid ABC transporter permease [K01998]
- C3Y92_15015: branched-chain amino acid ABC transporter permease [K01998]
- C3Y92_15965: branched-chain amino acid ABC transporter permease [K01998]
- C3Y92_17490: branched-chain amino acid ABC transporter permease [K01998]
- C3Y92_17525: branched-chain amino acid ABC transporter permease [K01998]
- C3Y92_19635: branched-chain amino acid ABC transporter permease [K01998]
- livG (C3Y92_04295): high-affinity branched-chain amino acid ABC transporter ATP-binding protein LivG [K01995]
- C3Y92_10785: ABC transporter ATP-binding protein [K01995]
- C3Y92_10920: ABC transporter ATP-binding protein [K01995]
- livG (C3Y92_15010): high-affinity branched-chain amino acid ABC transporter ATP-binding protein LivG [K01995]
- C3Y92_15950: ABC transporter ATP-binding protein [K01995]
- livG (C3Y92_17485): high-affinity branched-chain amino acid ABC transporter ATP-binding protein LivG [K01995]
- livG (C3Y92_17520): high-affinity branched-chain amino acid ABC transporter ATP-binding protein LivG [K01995]
- C3Y92_19650: ABC transporter ATP-binding protein [K01995]
- livF (C3Y92_04290): branched-chain amino acid ABC transporter ATP-binding protein [K01996]
- C3Y92_10780: ABC transporter ATP-binding protein [K01996]
- livF (C3Y92_10925): branched-chain amino acid ABC transporter ATP-binding protein [K01996]
- C3Y92_15005: ABC transporter ATP-binding protein [K01996]
- C3Y92_15975: ABC transporter ATP-binding protein [K01996]
- C3Y92_17480: ABC transporter ATP-binding protein [K01996]
- C3Y92_17515: ABC transporter ATP-binding protein [K01996]
- livF (C3Y92_19630): ABC transporter ATP-binding protein [K01996]
- nikA (C3Y92_03915): nickel ABC transporter, nickel/metallophore periplasmic binding protein [K15584]
- nikA (C3Y92_15040): nickel ABC transporter, nickel/metallophore periplasmic binding protein [K15584]
- C3Y92_03920: nickel ABC transporter permease subunit NikB [K15585]
- C3Y92_15045: nickel ABC transporter permease subunit NikB [K15585]
- C3Y92_03925: nickel ABC transporter permease subunit NikC [K15586]
- C3Y92_15050: nickel ABC transporter permease subunit NikC [K15586]
- C3Y92_03930: nickel import ATP-binding protein NikD [K15587; EC 7.2.2.11]
- nikD (C3Y92_15055): nickel import ATP-binding protein NikD [K15587; EC 7.2.2.11]
- C3Y92_03935: peptide ABC transporter ATP-binding protein [K10824; EC 7.2.2.11]
- C3Y92_15060: nickel import ATP-binding protein NikE [K10824; EC 7.2.2.11]
- C3Y92_12430: ABC transporter substrate-binding protein [K09815]
- C3Y92_12420: hypothetical protein [K09816]
- C3Y92_12425: metal ABC transporter ATP-binding protein [K09817; EC 7.2.2.20]
- C3Y92_10710: cobalamin biosynthesis protein CbiM [K02007]
- cbiQ (C3Y92_10700): cobalt ECF transporter T component CbiQ [K02008]
- C3Y92_10695: ABC transporter ATP-binding protein [K02006]
- C3Y92_07525: DUF4198 domain-containing protein [K10094]
- C3Y92_10715: DUF4198 domain-containing protein [K10094]
- C3Y92_17885: DUF4198 domain-containing protein [K10094]
- C3Y92_10705: hypothetical protein [K16915]
- C3Y92_17880: hypothetical protein [K16915]
- C3Y92_12100: ABC transporter permease [K09690]
- C3Y92_20045: hypothetical protein [K09690]
- C3Y92_12095: ABC transporter ATP-binding protein [K09691; EC 7.5.2.14]
- C3Y92_01230: ABC transporter permease [K09694]
- C3Y92_01235: ABC transporter [K09695]
- C3Y92_03390: lipoprotein-releasing system transmembrane subunit LolC [K09808]
- C3Y92_03385: ABC transporter ATP-binding protein [K09810; EC 7.6.2.-]
- C3Y92_10815: cytochrome C biogenesis protein CcmC [K02195]
- C3Y92_10820: heme ABC transporter permease CcmB [K02194]
- C3Y92_10825: ABC transporter ATP-binding protein [K02193; EC 7.6.2.5]
- C3Y92_00320: cell division protein [K09811]
- C3Y92_00315: cell division ATP-binding protein FtsE [K09812]
- C3Y92_00665: peptidase C39 [K11004]
- C3Y92_14590: ABC transporter ATP-binding protein [K02471]
